MapMan bin: minor CHO metabolism > others;cell wall > precursor synthesis > UGD
Species: Chlamydomonas reinhardtii
Database: MapMan bin assignment (MapMan 3, JGI v5.5)
Parent bin: minor CHO metabolism > others;cell wall > precursor synthesis

Genes assigned to this bin (3):
- CHLRE_12g532450v5 (uncharacterized protein)
- CHLRE_07g357200v5 (uncharacterized protein)
- CHLRE_06g278185v5 (uncharacterized protein)
